Adenosylcobalamin biosynthesis in Stenotrophobium rhamnosiphilum

Class: Cofactor biosynthesis. Proteins placed by automatic annotation (unreviewed entries).

Sub-pathway: adenosylcobalamin from cob(II)yrinate a,c-diamide
Step 2 of 7: corrinoid adenosyltransferase (EC 2.5.1.17). Genes: CJD38_09880 (A0A2T5MGB2)
  2 cob(II)alamin + reduced [electron-transfer flavoprotein] + 2 ATP = 2 adenosylcob(III)alamin + 2 triphosphate + oxidized [electron-transfer flavoprotein] + 3 H(+) [RHEA:28671]
  2 cob(II)yrinate a,c diamide + reduced [electron-transfer flavoprotein] + 2 ATP = 2 adenosylcob(III)yrinate a,c-diamide + 2 triphosphate + oxidized [electron-transfer flavoprotein] + 3 H(+) [RHEA:11528]

Sub-pathway: precorrin-2 from uroporphyrinogen III
Step 1 of 1: uroporphyrinogen-III C-methyltransferase (EC 2.1.1.107); precorrin-2 dehydrogenase (EC 1.3.1.76); sirohydrochlorin ferrochelatase (EC 4.99.1.4). Genes: cobA (CJD38_10955, A0A2T5ME21)
  uroporphyrinogen III + 2 S-adenosyl-L-methionine = precorrin-2 + 2 S-adenosyl-L-homocysteine + H(+) [RHEA:32459]
  precorrin-2 + NAD(+) = sirohydrochlorin + NADH + 2 H(+) [RHEA:15613]
  siroheme + 2 H(+) = sirohydrochlorin + Fe(2+) [RHEA:24360]

Not placed at a step:
Other members. Genes: CJD38_09855 (A0A2T5MGC8)
